A KEGG organism pathway
Organism: Acidovorax temperans (Prokaryotes > Bacteria > Betaproteobacteria > Acidovorax)
The steps and any description are KEGG's general ones. This genome's genes are matched to them by orthology.

Reaction sequence 1:
1) L-Valine <=> 3-Methyl-2-oxobutanoic acid. L-Valine + 2-Oxoglutarate <=> 3-Methyl-2-oxobutanoic acid + L-Glutamate (R01214, EC 2.6.1.42). Catalysed by branched-chain amino acid aminotransferase: PQV96_19655.
2) 3-Methyl-2-oxobutanoic acid => 2-Dehydropantoate. 5,10-Methylenetetrahydrofolate + 3-Methyl-2-oxobutanoic acid + H2O <=> Tetrahydrofolate + 2-Dehydropantoate (R01226, EC 2.1.2.11). Catalysed by 3-methyl-2-oxobutanoate hydroxymethyltransferase: panB (PQV96_14270).
3) 2-Dehydropantoate <=> (R)-Pantoate. (R)-Pantoate + NADP+ <=> 2-Dehydropantoate + NADPH + H+ (R02472, EC 1.1.1.169). Catalysed by 2-dehydropantoate 2-reductase: PQV96_19675.
4) New starting compound: L-Aspartate => beta-Alanine. L-Aspartate <=> beta-Alanine + CO2 (R00489, EC 4.1.1.11). Catalysed by aspartate 1-decarboxylase: PQV96_14195.
5) (R)-Pantoate + beta-Alanine => Pantothenate. ATP + (R)-Pantoate + beta-Alanine <=> AMP + Diphosphate + Pantothenate (R02473, EC 6.3.2.1). Catalysed by pantoate--beta-alanine ligase: panC (PQV96_06795), panC (PQV96_14275).

Reaction sequence 2:
1) Pantothenate => D-4'-Phosphopantothenate. ATP + Pantothenate <=> ADP + D-4'-Phosphopantothenate (R03018, EC 2.7.1.33). Catalysed by type III pantothenate kinase: PQV96_17705.
2) D-4'-Phosphopantothenate => (R)-4'-Phosphopantothenoyl-L-cysteine. CTP + D-4'-Phosphopantothenate + L-Cysteine <=> CMP + Diphosphate + (R)-4'-Phosphopantothenoyl-L-cysteine (R04231, EC 6.3.2.5). Catalysed by phosphopantothenoylcysteine decarboxylase / phosphopantothenate---cysteine ligase: coaBC (PQV96_04790).
3) (R)-4'-Phosphopantothenoyl-L-cysteine => Pantetheine 4'-phosphate. (R)-4'-Phosphopantothenoyl-L-cysteine <=> Pantetheine 4'-phosphate + CO2 (R03269, EC 4.1.1.36). Catalysed by phosphopantothenoylcysteine decarboxylase / phosphopantothenate---cysteine ligase: coaBC.
4) Pantetheine 4'-phosphate <=> Dephospho-CoA. ATP + Pantetheine 4'-phosphate <=> Diphosphate + Dephospho-CoA (R03035, EC 2.7.7.3). Catalysed by pantetheine-phosphate adenylyltransferase: coaD (PQV96_15405).
5) Dephospho-CoA => CoA. ATP + Dephospho-CoA <=> ADP + CoA (R00130, EC 2.7.1.24). Catalysed by dephospho-CoA kinase: coaE (PQV96_16505).

Reaction sequence 3:
1) Uracil <=> 5,6-Dihydrouracil. 5,6-Dihydrouracil + NAD+ <=> Uracil + NADH + H+ (R00977, EC 1.3.1.1). Catalysed by dihydropyrimidine dehydrogenase (NAD+) subunit PreT: PQV96_16800; dihydropyrimidine dehydrogenase (NAD+) subunit PreA: preA (PQV96_16795).
2) 5,6-Dihydrouracil => 3-Ureidopropionate. 5,6-Dihydrouracil + H2O <=> 3-Ureidopropionate (R02269, EC 3.5.2.2). Catalysed by dihydropyrimidinase: hydA (PQV96_16785).
3) 3-Ureidopropionate => beta-Alanine. 3-Ureidopropionate + H2O <=> beta-Alanine + CO2 + Ammonia (R00905, EC 3.5.1.6). Catalysed by beta-ureidopropionase / N-carbamoyl-L-amino-acid hydrolase: uraD (PQV96_13880), PQV96_16780.
4) New starting compound: Thymine => (R)-5,6-Dihydrothymine. (R)-5,6-Dihydrothymine + NAD+ <=> Thymine + NADH + H+ (R11026, EC 1.3.1.1). Catalysed by dihydropyrimidine dehydrogenase (NAD+) subunit PreT: PQV96_16800; dihydropyrimidine dehydrogenase (NAD+) subunit PreA: preA.
5) (R)-5,6-Dihydrothymine => (R)-3-Ureidoisobutyrate. (R)-5,6-Dihydrothymine + H2O <=> (R)-3-Ureidoisobutyrate (R03055, EC 3.5.2.2). Catalysed by dihydropyrimidinase: hydA.
6) (R)-3-Ureidoisobutyrate => (R)-3-Amino-2-methylpropanoate. (R)-3-Ureidoisobutyrate + H2O <=> (R)-3-Amino-2-methylpropanoate + CO2 + Ammonia (R04666, EC 3.5.1.6). Catalysed by beta-ureidopropionase / N-carbamoyl-L-amino-acid hydrolase: uraD, PQV96_16780.

Further reactions:
- 3-Aminopropanal => beta-Alanine. 3-Aminopropanal + NAD+ + H2O <=> beta-Alanine + NADH + H+ (R00904, EC 1.2.1.3). Catalysed by aldehyde dehydrogenase (NAD+): PQV96_10345.
- CoA + Apo-[acyl-carrier protein] => Acyl-carrier protein + Adenosine 3',5'-bisphosphate. CoA + Apo-[acyl-carrier protein] <=> Adenosine 3',5'-bisphosphate + Acyl-carrier protein (R01625, EC 2.7.8.7). Catalysed by holo-[acyl-carrier protein] synthase: acpS (PQV96_15845).
- Pyruvate => (S)-2-Acetolactate. (S)-2-Acetolactate + CO2 <=> 2 Pyruvate (R00226, EC 2.2.1.6). Catalysed by acetolactate synthase I/II/III large subunit: PQV96_10255, PQV96_16015; acetolactate synthase I/III small subunit: ilvN (PQV96_10250).
- (S)-2-Acetolactate => (R)-2,3-Dihydroxy-3-methylbutanoate. (R)-2,3-Dihydroxy-3-methylbutanoate + NADP+ <=> (S)-2-Acetolactate + NADPH + H+ (R04439, EC 1.1.1.86). Catalysed by ketol-acid reductoisomerase: ilvC (PQV96_10245).
- (R)-2,3-Dihydroxy-3-methylbutanoate => 3-Methyl-2-oxobutanoic acid. (R)-2,3-Dihydroxy-3-methylbutanoate <=> 3-Methyl-2-oxobutanoic acid + H2O (R04441, EC 4.2.1.9). Catalysed by dihydroxy-acid dehydratase: ilvD (PQV96_08120).
- Pantetheine => Pantetheine 4'-phosphate. ATP + Pantetheine <=> ADP + Pantetheine 4'-phosphate (R02971, EC 2.7.1.33). Catalysed by type III pantothenate kinase: PQV96_17705.
- N-((R)-Pantothenoyl)-L-cysteine => (R)-4'-Phosphopantothenoyl-L-cysteine. ATP + N-((R)-Pantothenoyl)-L-cysteine <=> ADP + (R)-4'-Phosphopantothenoyl-L-cysteine (R04391, EC 2.7.1.33). Catalysed by type III pantothenate kinase: PQV96_17705.

This pathway is Pantothenate and CoA biosynthesis - Acidovorax temperans.
KEGG pathway atem00770
Class: Metabolism > Metabolism of cofactors and vitamins

Modules complete in this genome:
- Valine/isoleucine biosynthesis, pyruvate => valine / 2-oxobutanoate => isoleucine (M00019)
- Pyrimidine degradation, uracil => beta-alanine, thymine => 3-aminoisobutanoate (M00046)
- Pantothenate biosynthesis, valine/L-aspartate => pantothenate (M00119)
- Coenzyme A biosynthesis, pantothenate => CoA (M00120)
